Organism: Couchioplanes caeruleus TL65, genome GCF_023499255.1 (Actinomycetota); 11 of 21 orthologous groups of one pathway present.

- TufA, Translation elongation factor EF-Tu, a GTPase (COG0050): COUCH_RS11865 (WP_249612131.1, 395 aa), COUCH_RS35280 (WP_249609471.1, 397 aa)
- Pth, Peptidyl-tRNA hydrolase (COG0193; EC 3.1.1.29): COUCH_RS04275 (WP_249610792.1, 195 aa)
  an N-acyl-L-alpha-aminoacyl-tRNA + H2O = an N-acyl-L-amino acid + a tRNA + H(+)
- PrfA, Protein chain release factor RF1 (COG0216): COUCH_RS07105 (WP_249611295.1, 363 aa)
- Efp, Translation elongation factor P (EF-P)/translation initiation factor 5A (eIF-5A) (COG0231): COUCH_RS13385 (WP_249612403.1, 185 aa)
- Tsf, Translation elongation factor EF-Ts (COG0264): COUCH_RS08260 (WP_249611483.1, 276 aa)
- InfC, Translation initiation factor IF-3 (COG0290): COUCH_RS13560 (WP_249612428.1, 203 aa)
- FusA, Translation elongation factor EF-G, a GTPase (COG0480): COUCH_RS13030 (WP_249612345.1, 714 aa), COUCH_RS21825 (WP_249607032.1, 617 aa), COUCH_RS35285 (WP_275980035.1, 698 aa)
- InfB, Translation initiation factor IF-2, a GTPase (COG0532): COUCH_RS08480 (WP_249611518.1, 1018 aa)
- PrfB, Protein chain release factor PrfB (COG1186): COUCH_RS07720 (WP_249611401.1, 141 aa), COUCH_RS33775 (WP_249609222.1, 371 aa)
- eRF1, Peptide chain release factor 1 (eRF1) (COG1503): COUCH_RS28960 (WP_249608381.1, 216 aa)
- SelB, Selenocysteine-specific translation elongation factor SelB (COG3276): COUCH_RS20620 (WP_249606816.1, 584 aa)
Not found in this genome: SUI1 (COG0023), InfA (COG0361), SUI2 (COG1093), GCD2 (COG1184), GCD7 (COG1601), TIF6 (COG1976), EFB1 (COG2092), PrfC (COG4108), TEF1 (COG5256), GCD11 (COG5257)

Pathway or system: Translation factors.
